# Hedgehog signaling pathway - fly - Lagenorhynchus albirostris (white-beaked dolphin)
KEGG pathway lalb04341
Organism: Lagenorhynchus albirostris (white-beaked dolphin) (Eukaryotes > Animals > Mammals > Artiodactyla)
The steps and any description are KEGG's general ones. This genome's genes are matched to them by orthology.
Class: Environmental Information Processing > Signal transduction

Interactions and regulation (reference wiring, genes placed by orthology)
- PTCH1 inhibits SMO.
- SMURF1/SMURF2 activates PTCH1.
- STK36 inhibits SUFU.
- GRK5/GRK6/GRK4 activates SMO by phosphorylation.
- PRKACB/PRKACA activates SMO by phosphorylation.
- CSNK1A1 group (CSNK1A1, CSNK1G3, CSNK1G2, CSNK1G1, CSNK1E) activates SMO by phosphorylation.

Genes
- GSK3B (132521175): glycogen synthase kinase 3 beta [K03083; EC 2.7.11.26]
- 132524308: cullin 1 [K03347]
- CUL1 (132524488): cullin 1 [K03347]
- BTRC (132506838): F-box and WD-40 domain protein 1/11 [K03362]
- FBXW11 (132517285): F-box and WD-40 domain protein 1/11 [K03362]
- RBX1 (132528701): E3 ubiquitin-protein ligase RBX1 [K03868; EC 2.3.2.32]
- 132529924: E3 ubiquitin-protein ligase RBX1 [K03868; EC 2.3.2.32]
- CUL3 (132522042): cullin 3 [K03869]
- PRKACB (132514668): protein kinase A [K04345; EC 2.7.11.11]
- PRKACA (132517583): protein kinase A [K04345; EC 2.7.11.11]
- BMP4 (132516047): bone morphogenetic protein 4 [K04662]
- SMURF1 (132506004): E3 ubiquitin ligase SMURF1/2 [K04678; EC 2.3.2.26]
- SMURF2 (132510915): E3 ubiquitin ligase SMURF1/2 [K04678; EC 2.3.2.26]
- PTCH1 (132523775): patched 1 [K06225]
- SMO (132524575): smoothened [K06226]
- STK36 (132522093): fused [K06228; EC 2.7.11.1]
- SUFU (132507583): suppressor of fused [K06229]
- GRK5 (132507569): G protein-coupled receptor kinase [K08291; EC 2.7.11.16]
- GRK6 (132517331): G protein-coupled receptor kinase [K08291; EC 2.7.11.16]
- GRK4 (132519151): G protein-coupled receptor kinase [K08291; EC 2.7.11.16]
- CSNK1A1 (132517203): casein kinase 1, alpha [K08957; EC 2.7.11.1]
- CSNK1G3 (132517022): casein kinase 1, gamma [K08958; EC 2.7.11.1]
- CSNK1G2 (132517802): casein kinase 1, gamma [K08958; EC 2.7.11.1]
- CSNK1G1 (132521947): casein kinase 1, gamma [K08958; EC 2.7.11.1]
- CSNK1E (132528983): casein kinase 1, epsilon [K08960; EC 2.7.11.1]
- EN1 (132521878): homeobox protein engrailed [K09319]
- EN2 (132524051): homeobox protein engrailed [K09319]
- SPOP (132511287): speckle-type POZ protein [K10523]
- SPOPL (132522396): speckle-type POZ protein [K10523]
- HHAT (132509587): protein-cysteine N-palmitoyltransferase HHAT [K24678; EC 2.3.1.-]
- DISP1 (132507798): protein dispatched 1 [K24680]
